CO2 fixation into oxaloacetate (anaplerotic)

Organism: Capsicum annuum
Source: CannuumCyc enzyme list, placed on PMN pathways by enzyme name (computationally predicted pathway/genome database)

Reaction steps:
1. CO2 + H2O <=> hydrogen carbonate + H+ (EC 4.2.1.1; RXN0-5224)
   enzyme: carbonic anhydrase, encoded by CA10g15690, CA11g07880, CA10g20290, CA11g18810, CA02g00210, CA00g91080, CA00g91090, CA02g29600, CA09g00500, CA09g05100
2. phosphoenolpyruvate + hydrogen carbonate => phosphate + oxaloacetate (EC 4.1.1.31; PEPCARBOX-RXN)
   enzyme: phosphoenolpyruvate carboxylase, encoded by CA10g01650, CA05g09520, CA07g14650, CA07g17160, CA09g12650

Genes (15): CA10g15690, CA11g07880, CA10g20290, CA11g18810, CA02g00210, CA00g91080, CA00g91090, CA02g29600, CA09g00500, CA09g05100, CA10g01650, CA05g09520, CA07g14650, CA07g17160, CA09g12650

Identifier: PWYQT-4429
Synonyms: CO2 fixation into oxaloacetic acid (anaplerotic)
Pathway class: CO2 Fixation
Evidence in the reference record: experimental
References: PMID 12913167

Summary (from the reference record of this pathway):
This anapleurotic pathway replenishes the intermediates of the TCA cycle II (plants and fungi). Whereas in the leaves of C4 and CAM plants, the phosphoenolpyruvate carboxylase catalyzes the primary fixation of atmospheric CO2, in most non-photosynthetic tissues and in the leaves of C3 plants, it is the major anapleurotic enzyme for the replenishement of intermediates of the TCA cycle via oxaloacetate. A number of genes have been identified in Arabidopsis thaliana that are predicted to encore phosphoenolpyruvate carboxylases [PMID 16283377]. However, to date, none of their gene products have been confirmed to catalyze the predicted activity.
